Organism: Reinekea thalattae. Proteins placed by automatic annotation (unreviewed entries).

Sub-pathway: CoA from (R)-pantothenate
Step 3 of 5: phosphopantothenoylcysteine decarboxylase (EC 4.1.1.36); phosphopantothenate--cysteine ligase (CTP) (EC 6.3.2.5). Genes: coaBC (FME95_09910, A0A5C8Z9Q6)
  N-[(R)-4-phosphopantothenoyl]-L-cysteine + H(+) = (R)-4'-phosphopantetheine + CO2 [RHEA:16793]
  (R)-4'-phosphopantothenate + L-cysteine + CTP = N-[(R)-4-phosphopantothenoyl]-L-cysteine + CMP + diphosphate + H(+) [RHEA:19397]
Step 4 of 5: pantetheine-phosphate adenylyltransferase (EC 2.7.7.3). Genes: coaD (FME95_10450, A0A5C8Z3N7)
  (R)-4'-phosphopantetheine + ATP + H(+) = 3'-dephospho-CoA + diphosphate [RHEA:19801]
Step 5 of 5: dephospho-CoA kinase (EC 2.7.1.24). Genes: coaE (FME95_11345, A0A5C8Z376)
  3'-dephospho-CoA + ATP = ADP + CoA + H(+) [RHEA:18245]

Pathway: coenzyme A biosynthesis (cofactor biosynthesis) in Reinekea thalattae.
